AGORA2 Paenibacillus antibioticophila GD11: Alanine and aspartate metabolism
Organism: Paenibacillus antibioticophila GD11
8 reactions and 10 genes.
Reactions are grouped by the subsystem they have in other AGORA2 strains.

1. Alanine dehydrogenase (EC 1.4.1.1)
   L-alanine + H2O + NAD+ <=> H+ + NADH + Ammonium + Pyruvate  (cytoplasm)
   Genes: TX85_RS12375
   MetaNetX MNXR81648

2. Alanine Racemase, EC 5.1.1.1
   L-alanine <=> D-alanine  (cytoplasm)
   Genes: TX85_RS01780
   Rhea 20252; KEGG R00401; MetaNetX MNXR95693

3. D-alanine--D-alanine ligase (EC 6.3.2.4)
   2 D-alanine + ATP => ADP + D-Alanyl-D-alanine + H+ + phosphate  (cytoplasm)
   MetaNetX MNXR614

4. L-Asparagine Amidohydrolase / Cyanoamino Acid Metabolism / Nitrogen Metabolism Ec:3.5.1.1 Ec:3.5.1.38
   L-asparagine + H2O => L-aspartate + Ammonium  (cytoplasm)
   Genes: TX85_RS22915
   MetaNetX MNXR81754

5. Argininosuccinate Synthase, EC 6.3.4.5
   L-aspartate + ATP + L-citrulline => AMP + N(omega)-(L-Arginino)succinate + H+ + Diphosphate  (cytoplasm)
   Genes: TX85_RS17575
   Rhea 10935; KEGG R01954; MetaNetX MNXR95949

6. Argininosuccinate Lyase, EC 4.3.2.1
   N(omega)-(L-Arginino)succinate <=> L-arginine + Fumarate  (cytoplasm)
   Genes: TX85_RS17570
   Rhea 24023; KEGG R01086; MetaNetX MNXR95948

7. L-aspartase, EC 4.3.1.1
   L-aspartate => Fumarate + Ammonium  (cytoplasm)
   Genes: TX85_RS19385
   Rhea 16604; KEGG R00490; MetaNetX MNXR96099

8. Aspartate Transaminase, EC 2.6.1.1
   2-Oxoglutarate + L-aspartate <=> L-glutamate + Oxaloacetate  (cytoplasm)
   Genes: TX85_RS23490 or TX85_RS11490 or TX85_RS02700 or TX85_RS21025
   Rhea 21827; KEGG R00355; MetaNetX MNXR96079

Genes: TX85_RS12375, TX85_RS01780, TX85_RS17570, TX85_RS17575, TX85_RS19385, TX85_RS23490, TX85_RS11490, TX85_RS02700, TX85_RS21025, TX85_RS22915